Pathway: Arginine and proline metabolism - Anopheles maculipalpis
KEGG pathway amap00330
Organism: Anopheles maculipalpis (Eukaryotes > Animals > Insects > Diptera)
Genes are placed on KEGG's reference pathway by orthology. The organism may not use every step.
Only part of this genome's gene assignments is listed here.
Class: Metabolism > Amino acid metabolism

Proline metabolism (module M00972, complete in this genome)
Step 1: L-Ornithine <=> L-Glutamate 5-semialdehyde. L-Ornithine + 2-Oxoglutarate <=> L-Glutamate 5-semialdehyde + L-Glutamate (R00667, EC 2.6.1.13). Catalysed by ornithine--oxo-acid transaminase: Oat (126562155).
Step 2: L-Glutamate 5-semialdehyde <=> (S)-1-Pyrroline-5-carboxylate. L-Glutamate 5-semialdehyde <=> (S)-1-Pyrroline-5-carboxylate + H2O (R03314). Non-enzymatic.
Step 3: (S)-1-Pyrroline-5-carboxylate <=> L-Proline. L-Proline + NAD+ <=> (S)-1-Pyrroline-5-carboxylate + NADH + H+ (R01248, EC 1.5.1.2). Catalysed by pyrroline-5-carboxylate reductase: P5cr (126558744), P5cr-2 (126562798). Alternatively: L-Proline + NADP+ <=> (S)-1-Pyrroline-5-carboxylate + NADPH + H+ (R01251, EC 1.5.1.2). Catalysed by pyrroline-5-carboxylate reductase: P5cr, P5cr-2.
Step 4: L-Proline => (S)-1-Pyrroline-5-carboxylate. L-Proline + Quinone <=> (S)-1-Pyrroline-5-carboxylate + Hydroquinone (R01253, EC 1.5.5.2). Catalysed by proline dehydrogenase: slgA (126557333).

Proline biosynthesis, glutamate => proline (module M00015, complete in this genome)
Step 1: L-Glutamate => L-Glutamyl 5-phosphate. ATP + L-Glutamate <=> ADP + L-Glutamyl 5-phosphate (R00239, EC 2.7.2.11). Catalysed by delta-1-pyrroline-5-carboxylate synthetase: P5CS (126557150).
Step 2: L-Glutamyl 5-phosphate => L-Glutamate 5-semialdehyde. L-Glutamate 5-semialdehyde + Orthophosphate + NADP+ <=> L-Glutamyl 5-phosphate + NADPH + H+ (R03313, EC 1.2.1.41). Catalysed by delta-1-pyrroline-5-carboxylate synthetase: P5CS.
Step 3: L-Glutamate 5-semialdehyde <=> (S)-1-Pyrroline-5-carboxylate. L-Glutamate 5-semialdehyde <=> (S)-1-Pyrroline-5-carboxylate + H2O (R03314). Non-enzymatic.
Step 4: (S)-1-Pyrroline-5-carboxylate <=> L-Proline. Reaction R01251 (P5cr, P5cr-2), as in step 3 of module M00972.

Polyamine biosynthesis, arginine => ornithine => putrescine (module M00134, complete in this genome)
Step 1: L-Arginine => L-Ornithine. L-Arginine + H2O <=> L-Ornithine + Urea (R00551, EC 3.5.3.1). Catalysed by arginase: arg (126564912).
Step 2: L-Ornithine => Putrescine. L-Ornithine <=> Putrescine + CO2 (R00670, EC 4.1.1.17). Catalysed by ornithine decarboxylase: 126556111, 126556113, 126556114, 126556122, 126556146, 126556303, 126568212.

GABA biosynthesis, eukaryotes, putrescine => GABA (module M00135, complete in this genome)
Step 1: Putrescine => N-Acetylputrescine. Reaction R01156.
Step 2: N-Acetylputrescine => N4-Acetylaminobutanal. N-Acetylputrescine + H2O + Oxygen <=> N4-Acetylaminobutanal + Ammonia + Hydrogen peroxide (R04025, EC 1.4.3.4). Catalysed by monoamine oxidase: shps (126556064).
Step 3: N4-Acetylaminobutanal => 4-Acetamidobutanoate. N4-Acetylaminobutanal + NAD+ + H2O <=> 4-Acetamidobutanoate + NADH + H+ (R05050, EC 1.2.1.3). Catalysed by aldehyde dehydrogenase (NAD+): Aldh (126557768), 126557866, 126565151; aldehyde dehydrogenase family 7 member A1: Aldh7A1 (126557019).
Step 4: 4-Acetamidobutanoate => 4-Aminobutanoate. Reaction R01987.

Polyamine biosynthesis, arginine => agmatine => putrescine => spermidine (module M00133, partly present)
Step 1: L-Arginine => Agmatine. Reaction R00566.
Step 2: Agmatine => Putrescine. Reaction R01157.
Step 3: New starting compound: S-Adenosyl-L-methionine => S-Adenosylmethioninamine. S-Adenosyl-L-methionine + H+ <=> S-Adenosylmethioninamine + CO2 (R00178, EC 4.1.1.50). Catalysed by S-adenosylmethionine decarboxylase: SamDC (126564820).
Step 4: S-Adenosylmethioninamine + Putrescine => Spermidine. S-Adenosylmethioninamine + Putrescine <=> 5'-Methylthioadenosine + Spermidine (R01920, EC 2.5.1.16). Catalysed by spermidine synthase: SpdS (126568406).

Further reactions
L-Glutamate 5-semialdehyde => L-Glutamate. L-Glutamate 5-semialdehyde + NADP+ + H2O <=> L-Glutamate + NADPH + H+ (R13148, EC 1.2.1.88). Catalysed by 1-pyrroline-5-carboxylate dehydrogenase: P5CDh1 (126557550).
L-Arginine => L-Arginine phosphate. ATP + L-Arginine <=> ADP + L-Arginine phosphate (R00554, EC 2.7.3.3). Catalysed by arginine kinase: 126559900, 126562375.
L-Arginine => N(omega)-Hydroxyarginine. L-Arginine + Oxygen + NADPH + H+ <=> N(omega)-Hydroxyarginine + NADP+ + H2O (R00558, EC 1.14.13.39). Catalysed by nitric-oxide synthase, brain: Nos (126563852).
N(omega)-Hydroxyarginine => Nitric oxide. NADPH + 2 N(omega)-Hydroxyarginine + 2 Oxygen + H+ <=> NADP+ + 2 Nitric oxide + 2 L-Citrulline + 2 H2O (R00111, EC 1.14.13.39). Catalysed by nitric-oxide synthase, brain: Nos.
4-Aminobutanoate => Homocarnosine. Homocarnosine + H2O <=> 4-Aminobutanoate + L-Histidine (R01992, EC 3.4.13.18). Catalysed by cytosolic nonspecific dipeptidase: Cndp2 (126562157).
4-Aminobutyraldehyde => 4-Aminobutanoate. 4-Aminobutyraldehyde + NADP+ + H2O <=> 4-Aminobutanoate + NADPH + H+ (R01986, EC 1.2.1.3). Catalysed by aldehyde dehydrogenase (NAD+): Aldh, 126557866, 126565151; aldehyde dehydrogenase family 7 member A1: Aldh7A1.
4-Aminobutyraldehyde => 4-Aminobutanoate. 4-Aminobutyraldehyde + NAD+ + H2O <=> 4-Aminobutanoate + NADH + H+ (R02549, EC 1.2.1.3). Catalysed by aldehyde dehydrogenase (NAD+): Aldh, 126557866, 126565151; aldehyde dehydrogenase family 7 member A1: Aldh7A1.
Putrescine => N-Acetylputrescine. Acetyl-CoA + Putrescine <=> CoA + N-Acetylputrescine (R01154, EC 2.3.1.57). Catalysed by diamine N-acetyltransferase: 126559100.
S-Adenosylmethioninamine + Spermidine => Spermine. S-Adenosylmethioninamine + Spermidine <=> 5'-Methylthioadenosine + Spermine (R02869, EC 2.5.1.22). Catalysed by spermine synthase: Sms (126562479).
Spermine => Spermidine. Spermine + Oxygen + H2O <=> Spermidine + 3-Aminopropanal + Hydrogen peroxide (R09076, EC 1.5.3.16). Catalysed by spermine oxidase: 126557528, 126560987, 126563628.
L-Glutamate 5-semialdehyde => L-Glutamate. L-Glutamate 5-semialdehyde + NAD+ + H2O <=> L-Glutamate + NADH + H+ (R00245, EC 1.2.1.88). Catalysed by 1-pyrroline-5-carboxylate dehydrogenase: P5CDh1.
(S)-1-Pyrroline-5-carboxylate => L-Glutamate. (S)-1-Pyrroline-5-carboxylate + NAD+ + 2 H2O <=> L-Glutamate + NADH + H+ (R00707, EC 1.2.1.88). Catalysed by 1-pyrroline-5-carboxylate dehydrogenase: P5CDh1.
L-Proline => Hydroxyproline. L-Proline + 2-Oxoglutarate + Oxygen <=> Hydroxyproline + Succinate + CO2 (R01252, EC 1.14.11.2). Catalysed by prolyl 4-hydroxylase: 126557716, 126560092, 126562162.
L-1-Pyrroline-3-hydroxy-5-carboxylate => Hydroxyproline. Hydroxyproline + NAD+ <=> L-1-Pyrroline-3-hydroxy-5-carboxylate + NADH + H+ (R03291, EC 1.5.1.2). Catalysed by pyrroline-5-carboxylate reductase: P5cr, P5cr-2.
L-1-Pyrroline-3-hydroxy-5-carboxylate => Hydroxyproline. Hydroxyproline + NADP+ <=> L-1-Pyrroline-3-hydroxy-5-carboxylate + NADPH + H+ (R03293, EC 1.5.1.2). Catalysed by pyrroline-5-carboxylate reductase: P5cr, P5cr-2.
L-4-Hydroxyglutamate semialdehyde => L-erythro-4-Hydroxyglutamate. L-erythro-4-Hydroxyglutamate + NADH + H+ <=> L-4-Hydroxyglutamate semialdehyde + NAD+ + H2O (R05051, EC 1.2.1.88). Catalysed by 1-pyrroline-5-carboxylate dehydrogenase: P5CDh1.
L-erythro-4-Hydroxyglutamate => (4R)-4-Hydroxy-2-oxoglutarate. L-erythro-4-Hydroxyglutamate + 2-Oxoglutarate <=> (4R)-4-Hydroxy-2-oxoglutarate + L-Glutamate (R05052, EC 2.6.1.1). Catalysed by aspartate aminotransferase, cytoplasmic: Got1 (126558194); aspartate aminotransferase, mitochondrial: Got2 (126564720).
L-1-Pyrroline-3-hydroxy-5-carboxylate => L-erythro-4-Hydroxyglutamate. L-1-Pyrroline-3-hydroxy-5-carboxylate + NAD+ + 2 H2O <=> L-erythro-4-Hydroxyglutamate + NADH + H+ (R04444, EC 1.2.1.88). Catalysed by 1-pyrroline-5-carboxylate dehydrogenase: P5CDh1.
L-1-Pyrroline-3-hydroxy-5-carboxylate => L-erythro-4-Hydroxyglutamate. L-1-Pyrroline-3-hydroxy-5-carboxylate + NADP+ + 2 H2O <=> L-erythro-4-Hydroxyglutamate + NADPH + H+ (R04445, EC 1.2.1.88). Catalysed by 1-pyrroline-5-carboxylate dehydrogenase: P5CDh1.
D-Proline => 1-Pyrroline-2-carboxylate. D-Proline + Oxygen <=> 1-Pyrroline-2-carboxylate + Hydrogen peroxide (R02894, EC 1.4.3.3). Catalysed by D-amino-acid oxidase: Daao2 (126558318), 126558461.
Peptide => L-Proline. Peptide + H2O <=> L-Proline + Peptide (R00135, EC 3.4.11.5). Catalysed by cytosol aminopeptidase: 126557649, 126557801, 126561230.

Modules complete in this genome
Polyamine biosynthesis, arginine => ornithine => putrescine (M00134)
GABA biosynthesis, eukaryotes, putrescine => GABA (M00135)
Proline biosynthesis, glutamate => proline (M00015)
Proline degradation, proline => glutamate (M00970)
Proline metabolism (M00972)
